Organism: Lotus japonicus
Source: MapMan bin assignment (PLAZA 5.0)

Genes assigned to this bin (2):
- Lj3g0006959
- Lj5g0023903

MapMan bin: External stimuli response > light > red/far red light > transcriptional regulator (FRS)
Identifier: 26.1.1.6
Parent bin: External stimuli response > light > red/far red light
